Glycine, serine and threonine metabolism in Exiguobacterium sibiricum 255 15
Subsystem of EMBL GEMs Exiguobacterium sibiricum 255 15, a genome-scale metabolic model of Exiguobacterium sibiricum 255 15. It holds 3 reactions and 7 genes.
The model file names no subsystems; reactions are grouped by the subsystem or pathway that their identifiers have in BiGG, VMH, KEGG or MetaCyc, so a group may be only a fragment of its pathway.

1. Betaine-aldehyde dehydrogenase (BETALDHx), EC 1.2.1.8
   Betaine aldehyde + H2O + NAD+ => Glycine betaine + 2 H+ + NADH  (cytosol)
   Genes: WP_012369303.1

2. Glycine-cleavage complex (GCCa), EC 1.4.4.2
   Glycine + H+ + Lipoylprotein => CO2 + S Aminomethyldihydrolipoylprotein  (cytosol)
   Genes: WP_012369794.1 and WP_012369795.1

3. 2-Oxobutanoate dehydrogenase, cytosolic (OBDHc)
   2-Oxobutanoate + CoA + NAD+ => CO2 + NADH + Propanoyl-CoA  (cytosol)
   Genes: WP_012369291.1 and WP_012369292.1 and WP_012369293.1 and WP_012371745.1